L-tryptophan biosynthesis in Kinneretia aquatilis

Class: Amino-acid biosynthesis. Proteins placed by automatic annotation (unreviewed entries).

Sub-pathway: L-tryptophan from chorismate
Step 1 of 5: anthranilate synthase (EC 4.1.3.27). Genes: trpE (C1O66_19315, A0A2N8L187)
  chorismate + L-glutamine = anthranilate + pyruvate + L-glutamate + H(+) [RHEA:21732]
Step 2 of 5: anthranilate phosphoribosyltransferase (EC 2.4.2.18). Genes: trpD (C1O66_19330, A0A2N8L1B1)
  N-(5-phospho-beta-D-ribosyl)anthranilate + diphosphate = 5-phospho-alpha-D-ribose 1-diphosphate + anthranilate [RHEA:11768]
Step 3 of 5: phosphoribosylanthranilate isomerase (EC 5.3.1.24). Genes: trpF (C1O66_05115, A0A2N8KU87)
  N-(5-phospho-beta-D-ribosyl)anthranilate = 1-(2-carboxyphenylamino)-1-deoxy-D-ribulose 5-phosphate [RHEA:21540]
Step 4 of 5: indole-3-glycerol-phosphate synthase (EC 4.1.1.48). Genes: trpC (C1O66_19335, A0A2N8L1D2)
  1-(2-carboxyphenylamino)-1-deoxy-D-ribulose 5-phosphate + H(+) = (1S,2R)-1-C-(indol-3-yl)glycerol 3-phosphate + CO2 + H2O [RHEA:23476]
Step 5 of 5: tryptophan synthase (EC 4.2.1.20). Genes: trpB (C1O66_05110, A0A2N8KU32), trpA (C1O66_05105, A0A2N8KU64)
  (1S,2R)-1-C-(indol-3-yl)glycerol 3-phosphate + L-serine = D-glyceraldehyde 3-phosphate + L-tryptophan + H2O [RHEA:10532]
